# Purine metabolism - Desulfurivibrio alkaliphilus
KEGG pathway dak00230
Organism: Desulfurivibrio alkaliphilus (Prokaryotes > Bacteria > Thermodesulfobacteriota > Desulfurivibrio)
Derived from the reference map by orthology, which does not show that the pathway is active here.
Class: Metabolism > Nucleotide metabolism

[De novo purine biosynthesis, PRPP + glutamine => IMP (module M00048, complete in this genome)]
Step 1: 5-Phospho-alpha-D-ribose 1-diphosphate + L-Glutamine => 5-Phosphoribosylamine. 5-Phosphoribosylamine + Diphosphate + L-Glutamate <=> L-Glutamine + 5-Phospho-alpha-D-ribose 1-diphosphate + H2O (R01072, EC 2.4.2.14). Catalysed by amidophosphoribosyltransferase: DaAHT2_1636.
Step 2: 5-Phosphoribosylamine => 5'-Phosphoribosylglycinamide. ATP + 5-Phosphoribosylamine + Glycine <=> ADP + Orthophosphate + 5'-Phosphoribosylglycinamide (R04144, EC 6.3.4.13). Catalysed by phosphoribosylamine---glycine ligase: DaAHT2_1347.
Step 3: 5'-Phosphoribosylglycinamide => 5'-Phosphoribosyl-N-formylglycinamide. 10-Formyltetrahydrofolate + 5'-Phosphoribosylglycinamide <=> Tetrahydrofolate + 5'-Phosphoribosyl-N-formylglycinamide (R04325, EC 2.1.2.2). Catalysed by phosphoribosylglycinamide formyltransferase 1: DaAHT2_0501.
Step 4: 5'-Phosphoribosyl-N-formylglycinamide => 2-(Formamido)-N1-(5'-phosphoribosyl)acetamidine. ATP + 5'-Phosphoribosyl-N-formylglycinamide + L-Glutamine + H2O <=> ADP + Orthophosphate + 2-(Formamido)-N1-(5'-phosphoribosyl)acetamidine + L-Glutamate (R04463, EC 6.3.5.3). Catalysed by phosphoribosylformylglycinamidine synthase subunit PurQ / glutaminase: DaAHT2_0635; phosphoribosylformylglycinamidine synthase subunit PurSL: DaAHT2_1883.
Step 5: 2-(Formamido)-N1-(5'-phosphoribosyl)acetamidine => Aminoimidazole ribotide. ATP + 2-(Formamido)-N1-(5'-phosphoribosyl)acetamidine <=> ADP + Orthophosphate + Aminoimidazole ribotide (R04208, EC 6.3.3.1). Catalysed by phosphoribosylformylglycinamidine cyclo-ligase: DaAHT2_1081.
Step 6: Aminoimidazole ribotide => 5-Carboxyamino-1-(5-phospho-D-ribosyl)imidazole. ATP + Aminoimidazole ribotide + HCO3- <=> ADP + Orthophosphate + 5-Carboxyamino-1-(5-phospho-D-ribosyl)imidazole (R07404, EC 6.3.4.18). Catalysed by 5-(carboxyamino)imidazole ribonucleotide synthase: DaAHT2_1509.
Step 7: 5-Carboxyamino-1-(5-phospho-D-ribosyl)imidazole <=> 1-(5-Phospho-D-ribosyl)-5-amino-4-imidazolecarboxylate (R07405, EC 5.4.99.18). Catalysed by 5-(carboxyamino)imidazole ribonucleotide mutase: DaAHT2_1510.
Step 8: 1-(5-Phospho-D-ribosyl)-5-amino-4-imidazolecarboxylate <=> 1-(5'-Phosphoribosyl)-5-amino-4-(N-succinocarboxamide)-imidazole. ATP + 1-(5-Phospho-D-ribosyl)-5-amino-4-imidazolecarboxylate + L-Aspartate <=> ADP + Orthophosphate + 1-(5'-Phosphoribosyl)-5-amino-4-(N-succinocarboxamide)-imidazole (R04591, EC 6.3.2.6). Catalysed by phosphoribosylaminoimidazole-succinocarboxamide synthase: DaAHT2_1334.
Step 9: 1-(5'-Phosphoribosyl)-5-amino-4-(N-succinocarboxamide)-imidazole <=> 1-(5'-Phosphoribosyl)-5-amino-4-imidazolecarboxamide. 1-(5'-Phosphoribosyl)-5-amino-4-(N-succinocarboxamide)-imidazole <=> Fumarate + 1-(5'-Phosphoribosyl)-5-amino-4-imidazolecarboxamide (R04559, EC 4.3.2.2). Catalysed by adenylosuccinate lyase: DaAHT2_0801.
Step 10: 1-(5'-Phosphoribosyl)-5-amino-4-imidazolecarboxamide => 1-(5'-Phosphoribosyl)-5-formamido-4-imidazolecarboxamide. 10-Formyltetrahydrofolate + 1-(5'-Phosphoribosyl)-5-amino-4-imidazolecarboxamide <=> Tetrahydrofolate + 1-(5'-Phosphoribosyl)-5-formamido-4-imidazolecarboxamide (R04560, EC 2.1.2.3). Catalysed by phosphoribosylaminoimidazolecarboxamide formyltransferase / IMP cyclohydrolase: DaAHT2_1420.
Step 11: 1-(5'-Phosphoribosyl)-5-formamido-4-imidazolecarboxamide <=> IMP. IMP + H2O <=> 1-(5'-Phosphoribosyl)-5-formamido-4-imidazolecarboxamide (R01127, EC 3.5.4.10). Catalysed by phosphoribosylaminoimidazolecarboxamide formyltransferase / IMP cyclohydrolase: DaAHT2_1420.

[Guanine ribonucleotide biosynthesis, IMP => GDP,GTP (module M00050, partly present)]
Step 1: IMP => Xanthosine 5'-phosphate. IMP + NAD+ + H2O <=> Xanthosine 5'-phosphate + NADH + H+ (R01130, EC 1.1.1.205). Catalysed by IMP dehydrogenase: DaAHT2_1543.
Step 2: Xanthosine 5'-phosphate => GMP. ATP + Xanthosine 5'-phosphate + Ammonia <=> AMP + Diphosphate + GMP (R01230, EC 6.3.5.2). Catalysed by GMP synthase (glutamine-hydrolysing): DaAHT2_1544. Alternatively: ATP + Xanthosine 5'-phosphate + L-Glutamine + H2O <=> AMP + Diphosphate + GMP + L-Glutamate (R01231, EC 6.3.5.2). Catalysed by GMP synthase (glutamine-hydrolysing): DaAHT2_1544.
Step 3: GMP <=> GDP. ATP + GMP <=> ADP + GDP (R00332, EC 2.7.4.8). Catalysed by guanylate kinase: DaAHT2_0280.
Step 4: GDP <=> GTP. Reaction R00330. No gene is listed for this step.

[Adenine ribonucleotide degradation, AMP => Urate (module M00958, partly present)]
Step 1: AMP => IMP. Reaction R00181. No gene is listed for this step.
Step 2: IMP => Inosine. IMP + H2O <=> Inosine + Orthophosphate (R01126, EC 3.1.3.5, 3.1.3.-). Catalysed by 5'/3'-nucleotidase: DaAHT2_2449; GMP/IMP 5'-nucleotidase: DaAHT2_2004.
Step 3: From the substrate of step 1: AMP => Adenosine. AMP + H2O <=> Adenosine + Orthophosphate (R00183, EC 3.1.3.5). Catalysed by 5'/3'-nucleotidase: DaAHT2_2449.
Step 4: Adenosine => Inosine. Adenosine + H2O <=> Inosine + Ammonia (R01560, EC 3.5.4.4). Catalysed by purine-nucleoside/S-methyl-5'-thioadenosine phosphorylase / adenosine deaminase: DaAHT2_2303.
Step 5: Inosine <=> Hypoxanthine. Inosine + Orthophosphate <=> Hypoxanthine + alpha-D-Ribose 1-phosphate (R01863, EC 2.4.2.1). Catalysed by purine-nucleoside phosphorylase: DaAHT2_0643; purine-nucleoside/S-methyl-5'-thioadenosine phosphorylase / adenosine deaminase: DaAHT2_2303.
Step 6: Hypoxanthine => Xanthine. Reaction R01768 or R01769. No gene is listed for this step.
Step 7: Xanthine => Urate. Reaction R02103 or R02107. No gene is listed for this step.

[Adenine ribonucleotide biosynthesis, IMP => ADP,ATP (module M00049, partly present)]
Step 1: IMP => N6-(1,2-Dicarboxyethyl)-AMP. GTP + IMP + L-Aspartate <=> GDP + Orthophosphate + N6-(1,2-Dicarboxyethyl)-AMP (R01135, EC 6.3.4.4). Catalysed by adenylosuccinate synthase: DaAHT2_1696.
Step 2: N6-(1,2-Dicarboxyethyl)-AMP => AMP. N6-(1,2-Dicarboxyethyl)-AMP <=> Fumarate + AMP (R01083, EC 4.3.2.2). Catalysed by adenylosuccinate lyase: DaAHT2_0801.
Step 3: AMP <=> ADP. ATP + AMP <=> 2 ADP (R00127, EC 2.7.4.3). Catalysed by adenylate kinase: DaAHT2_1512, DaAHT2_0430.
Step 4: ADP <=> ATP. Reaction R00331. No gene is listed for this step.

[Guanine ribonucleotide degradation, GMP => Urate (module M00959, partly present)]
Step 1: GMP => Guanosine. GMP + H2O <=> Guanosine + Orthophosphate (R01227, EC 3.1.3.5, 3.1.3.-). Catalysed by 5'/3'-nucleotidase: DaAHT2_2449; GMP/IMP 5'-nucleotidase: DaAHT2_2004.
Step 2: Guanosine <=> Guanine. Guanosine + Orthophosphate <=> Guanine + alpha-D-Ribose 1-phosphate (R02147, EC 2.4.2.1). Catalysed by purine-nucleoside phosphorylase: DaAHT2_0643; purine-nucleoside/S-methyl-5'-thioadenosine phosphorylase / adenosine deaminase: DaAHT2_2303.
Step 3: Guanine => Xanthine. Guanine + H2O <=> Xanthine + Ammonia (R01676, EC 3.5.4.3). Catalysed by guanine deaminase: DaAHT2_2340.
Step 4: Xanthine => Urate. Reaction R02103 or R02107. No gene is listed for this step.

[Further reactions]
* D-Ribose 5-phosphate => 5-Phospho-alpha-D-ribose 1-diphosphate. ATP + D-Ribose 5-phosphate <=> AMP + 5-Phospho-alpha-D-ribose 1-diphosphate (R01049, EC 2.7.6.1). Catalysed by ribose-phosphate pyrophosphokinase: DaAHT2_0600.
* Hypoxanthine => IMP. IMP + Diphosphate <=> Hypoxanthine + 5-Phospho-alpha-D-ribose 1-diphosphate (R01132, EC 2.4.2.8). Catalysed by hypoxanthine phosphoribosyltransferase: DaAHT2_2560.
* Adenine <=> Deoxyadenosine. Deoxyadenosine + Orthophosphate <=> Adenine + 2-Deoxy-D-ribose 1-phosphate (R02557, EC 2.4.2.1). Catalysed by purine-nucleoside phosphorylase: DaAHT2_0643.
* dAMP <=> dADP. ATP + dAMP <=> ADP + dADP (R01547, EC 2.7.4.3). Catalysed by adenylate kinase: DaAHT2_1512, DaAHT2_0430.
* dAMP <=> Deoxyadenosine. dAMP + H2O <=> Deoxyadenosine + Orthophosphate (R02088, EC 3.1.3.5). Catalysed by 5'/3'-nucleotidase: DaAHT2_2449.
* Deoxyinosine <=> Hypoxanthine. Deoxyinosine + Orthophosphate <=> Hypoxanthine + 2-Deoxy-D-ribose 1-phosphate (R02748, EC 2.4.2.1). Catalysed by purine-nucleoside phosphorylase: DaAHT2_0643.
* Adenosine <=> AMP. ATP + Adenosine <=> ADP + AMP (R00185, EC 2.7.1.20). Catalysed by adenosine kinase: DaAHT2_2063.
* Adenosine <=> Adenine. Adenosine + Orthophosphate <=> Adenine + alpha-D-Ribose 1-phosphate (R01561, EC 2.4.2.1). Catalysed by purine-nucleoside phosphorylase: DaAHT2_0643; purine-nucleoside/S-methyl-5'-thioadenosine phosphorylase / adenosine deaminase: DaAHT2_2303.
* Xanthine => Xanthosine 5'-phosphate. Xanthosine 5'-phosphate + Diphosphate <=> Xanthine + 5-Phospho-alpha-D-ribose 1-diphosphate (R02142, EC 2.4.2.8). Catalysed by hypoxanthine phosphoribosyltransferase: DaAHT2_2560.
* Xanthosine 5'-phosphate => Xanthosine. Xanthosine 5'-phosphate + H2O <=> Xanthosine + Orthophosphate (R02719, EC 3.1.3.5). Catalysed by 5'/3'-nucleotidase: DaAHT2_2449.
* Xanthosine <=> Xanthine. Xanthosine + Orthophosphate <=> Xanthine + alpha-D-Ribose 1-phosphate (R02297, EC 2.4.2.1). Catalysed by purine-nucleoside phosphorylase: DaAHT2_0643.
* ADP => dADP. dADP + Thioredoxin disulfide + H2O <=> Thioredoxin + ADP (R02017, EC 1.17.4.1). Catalysed by ribonucleoside-diphosphate reductase alpha chain: DaAHT2_0319.
* ATP => AMP. ATP + H2O <=> AMP + Diphosphate (R00087, EC 3.6.1.9). Catalysed by nucleoside triphosphate diphosphatase: DaAHT2_1146.
* ATP => 3',5'-Cyclic AMP. ATP <=> 3',5'-Cyclic AMP + Diphosphate (R00089, EC 4.6.1.1). Catalysed by adenylate cyclase: DaAHT2_1865; adenylate cyclase, class 1: DaAHT2_0904.
* ATP => dATP. ATP + Formate <=> dATP + CO2 + H2O (R11634, EC 1.1.98.6). Catalysed by ribonucleoside-triphosphate reductase (formate): DaAHT2_1561.
* Guanine => GMP. GMP + Diphosphate <=> Guanine + 5-Phospho-alpha-D-ribose 1-diphosphate (R01229, EC 2.4.2.8). Catalysed by hypoxanthine phosphoribosyltransferase: DaAHT2_2560.
* GDP => dGDP. dGDP + Thioredoxin disulfide + H2O <=> GDP + Thioredoxin (R02019, EC 1.17.4.1). Catalysed by ribonucleoside-diphosphate reductase alpha chain: DaAHT2_0319.
* dGTP => dGMP. dGTP + H2O <=> dGMP + Diphosphate (R01855, EC 3.6.1.-). Catalysed by XTP/dITP diphosphohydrolase: DaAHT2_2088.
* dGMP <=> Deoxyguanosine. dGMP + H2O <=> Deoxyguanosine + Orthophosphate (R01968, EC 3.1.3.5). Catalysed by 5'/3'-nucleotidase: DaAHT2_2449.
* dGMP <=> dGDP. ATP + dGMP <=> ADP + dGDP (R02090, EC 2.7.4.8). Catalysed by guanylate kinase: DaAHT2_0280.
* N6-Succino-2-amino-2'-deoxyadenylate => dZMP. N6-Succino-2-amino-2'-deoxyadenylate <=> dZMP + Fumarate (R12851, EC 4.3.2.2). Catalysed by adenylosuccinate lyase: DaAHT2_0801.
* dZMP => dZDP. dZMP + ATP <=> dZDP + ADP (R12852, EC 2.7.4.8). Catalysed by guanylate kinase: DaAHT2_0280.
* Deoxyguanosine <=> Guanine. Deoxyguanosine + Orthophosphate <=> Guanine + 2-Deoxy-D-ribose 1-phosphate (R01969, EC 2.4.2.1). Catalysed by purine-nucleoside phosphorylase: DaAHT2_0643.
* dGTP => Deoxyguanosine. dGTP + H2O <=> Deoxyguanosine + Triphosphate (R01856, EC 3.1.5.1). Catalysed by dGTPase: DaAHT2_1050, DaAHT2_1108.
* GTP => GMP. GTP + H2O <=> GMP + Diphosphate (R00426, EC 3.6.1.9). Catalysed by nucleoside triphosphate diphosphatase: DaAHT2_1146.
* GTP => Guanosine 3'-diphosphate 5'-triphosphate. ATP + GTP <=> AMP + Guanosine 3'-diphosphate 5'-triphosphate (R00429, EC 2.7.6.5). Catalysed by GTP diphosphokinase / guanosine-3',5'-bis(diphosphate) 3'-diphosphatase: DaAHT2_0251, DaAHT2_2607.
* Guanosine 3',5'-bis(diphosphate) <=> GDP. Guanosine 3',5'-bis(diphosphate) + H2O <=> GDP + Diphosphate (R00336, EC 3.1.7.2). Catalysed by GTP diphosphokinase / guanosine-3',5'-bis(diphosphate) 3'-diphosphatase: DaAHT2_0251, DaAHT2_2607.
* GTP => 3',5'-Cyclic GMP. GTP <=> 3',5'-Cyclic GMP + Diphosphate (R00434, EC 4.6.1.1). Catalysed by adenylate cyclase: DaAHT2_1865; adenylate cyclase, class 1: DaAHT2_0904.
* GTP => dGTP. GTP + Formate <=> dGTP + CO2 + H2O (R11633, EC 1.1.98.6). Catalysed by ribonucleoside-triphosphate reductase (formate): DaAHT2_1561.
* ITP => IMP. ITP + H2O <=> IMP + Diphosphate (R00720, EC 3.6.1.66). Catalysed by XTP/dITP diphosphohydrolase: DaAHT2_2088; nucleoside triphosphate diphosphatase: DaAHT2_1146.
* XTP => Xanthosine 5'-phosphate. XTP + H2O <=> Xanthosine 5'-phosphate + Diphosphate (R02720, EC 3.6.1.66). Catalysed by XTP/dITP diphosphohydrolase: DaAHT2_2088.
* dITP => 2'-Deoxyinosine 5'-phosphate. dITP + H2O <=> 2'-Deoxyinosine 5'-phosphate + Diphosphate (R03531, EC 3.6.1.66). Catalysed by XTP/dITP diphosphohydrolase: DaAHT2_2088.
* 3'-AMP => Adenosine. 3'-AMP + H2O <=> Adenosine + Orthophosphate (R01562, EC 3.1.3.6). Catalysed by 5'/3'-nucleotidase: DaAHT2_2449.
* Guanosine 3'-phosphate => Guanosine. Guanosine 3'-phosphate + H2O <=> Guanosine + Orthophosphate (R02148, EC 3.1.3.6). Catalysed by 5'/3'-nucleotidase: DaAHT2_2449.
* Sulfate => Adenylyl sulfate. ATP + Sulfate <=> Diphosphate + Adenylyl sulfate (R00529, EC 2.7.7.4). Catalysed by sulfate adenylyltransferase: DaAHT2_0293.
* Adenylyl sulfate => 3'-Phosphoadenylyl sulfate. ATP + Adenylyl sulfate <=> ADP + 3'-Phosphoadenylyl sulfate (R00509, EC 2.7.1.25). Catalysed by adenylylsulfate kinase: DaAHT2_1084, DaAHT2_1837.

[Modules complete in this genome]
* De novo purine biosynthesis, PRPP + glutamine => IMP (M00048)
* PRPP biosynthesis, ribose-5P => PRPP (M00005)
